Organism: Clostridium senegalense. Proteins placed by automatic annotation (unreviewed entries).

Sub-pathway: N-formimidoyl-L-glutamate from L-histidine
Step 1 of 3: histidine ammonia-lyase (EC 4.3.1.3). Genes: hutH (G3M99_03385, A0A6M0H180)
  L-histidine = trans-urocanate + NH4(+) [RHEA:21232]
Step 2 of 3: urocanate hydratase (EC 4.2.1.49). Genes: G3M99_07295 (A0A6M0H516)
  4-imidazolone-5-propanoate = trans-urocanate + H2O [RHEA:13101]
Step 3 of 3: imidazolonepropionase (EC 3.5.2.7). Genes: hutI (G3M99_03375, A0A6M0H2P6)
  4-imidazolone-5-propanoate + H2O = N-formimidoyl-L-glutamate [RHEA:23660]

Not placed at a step:
Other members. Genes: ftcD (G3M99_03380, A0A6M0H1E4)

Pathway: L-histidine degradation into L-glutamate (amino-acid degradation) in Clostridium senegalense.
